# Notch signaling pathway - Anneissia japonica (feather star)
KEGG pathway ajc04330
Organism: Anneissia japonica (feather star) (Eukaryotes > Animals > other Deuterostomes > Echinoderms)
Genes are placed on KEGG's reference pathway by orthology. The organism may not use every step.
Class: Environmental Information Processing > Signal transduction

[Interactions and regulation (reference wiring, genes placed by orthology)]
- 117111154 [FNG] activates and inhibits 117105155 [NOTCH1].
- 117105155 [NOTCH1] activates 117102500 [DTX].
- 117105155 [NOTCH1] is linked to 117118134 [RBPSUH] via Notch intracellular domain.
- 117118134 [RBPSUH] induces expression of 117101873 [HES1]/117105809 [HES1], 117104201 [HEY] and 117120946 [NRARP].
- 117118134 [RBPSUH] binds 117116095 [SNW1].
- 117101290 [JAG1] activates and inhibits 117105155 [NOTCH1].
- 117103049 [ADAM17] activates 117105155 [NOTCH1].
- 117105657 [NUMBL] inhibits 117105155 [NOTCH1].
- The complex of 117113869 [APH1] + 117113103 [PSEN1] activates 117105155 [NOTCH1].
- 117112986 [EP300]/117112711 [PCAF] activates 117118134 [RBPSUH].
- 117105676 [DVL] inhibits 117105155 [NOTCH1].
- The complex of 117121653 [HDAC1_2] + 117113988 [CTBP] inhibits 117118134 [RBPSUH].
- 117101873 [HES1]/117105809 [HES1] inhibits 117118134 [RBPSUH].
- The complex of 117121653 [HDAC1_2] + 117110949 [GRO] inhibits 117118134 [RBPSUH].
- 117121653 [HDAC1_2] inhibits 117118134 [RBPSUH].
- 117120946 [NRARP] inhibits 117118134 [RBPSUH].

[Genes]
- 117101290: protein jagged-1b-like [K06052]
- 117111154: beta-1,3-N-acetylglucosaminyltransferase radical fringe-like [K05948; EC 2.4.1.222]
- 117105155: neurogenic locus notch homolog protein 1-like [K02599]
- 117118134: recombining binding protein suppressor of hairless-like [K06053]
- 117101873: transcription factor HES-1-A-like [K06054]
- 117105809: transcription factor HES-4-B-like [K06054]
- 117104201: hairy/enhancer-of-split related with YRPW motif protein 1-like [K09091]
- 117120946: notch-regulated ankyrin repeat-containing protein B-like [K26480]
- 117105676: segment polarity protein dishevelled homolog DVL-3-like isoform X1 [K02353]
- 117105657: protein numb-like isoform X1 [K06057]
- 117102500: E3 ubiquitin-protein ligase DTX4-like [K06058; EC 2.3.2.27]
- 117103049: ADAM 17-like protease isoform X1 [K06059; EC 3.4.24.86]
- 117113103: presenilin-1-like isoform X1 [K04505; EC 3.4.23.-]
- 117113869: gamma-secretase subunit Aph-1-like [K06172]
- 117112986: CREB-binding protein-like isoform X1 [K04498; EC 2.3.1.48]
- 117112711: histone acetyltransferase KAT2A-like [K06062; EC 2.3.1.48]
- 117116095: SNW domain-containing protein 1-like [K06063]
- 117113988: C-terminal-binding protein 1-like isoform X1 [K04496; EC 1.1.1.428]
- 117110949: transducin-like enhancer protein 1 isoform X1 [K04497]
- 117121653: histone deacetylase 1-like [K06067; EC 3.5.1.98]
